EMBL GEMs Marinobacter segnicrescens CGMCC 1 6489: Transport
Organism: Marinobacter segnicrescens CGMCC 1 6489
63 reactions and 80 genes.
The model file names no subsystems; reactions are grouped by the subsystem or pathway that their identifiers have in BiGG, VMH, KEGG or MetaCyc, so a group may be only a fragment of its pathway.

1. 2 Phosphoglycolate transport inout via proton symport
   H+ [extracellular space] + 2-Phosphoglycolate [extracellular space] <=> 2-Phosphoglycolate [cytosol] + H+ [cytosol]

2. 4-hydroxy-L-threonine transport
   4-Hydroxy-L-threonine [extracellular space] <=> 4-Hydroxy-L-threonine [periplasm]
   Genes: WP_091848220.1

3. L-alanine transport via ABC system
   ATP [cytosol] + H2O [cytosol] + L-Alanine [extracellular space] => ADP [cytosol] + L-Alanine [cytosol] + H+ [cytosol] + Phosphate [cytosol]
   Genes: (WP_091848465.1 and WP_091848940.1 and WP_091850775.1 and WP_091854843.1 and WP_091854846.1) or (WP_091848880.1 and WP_091854930.1 and WP_091854932.1 and WP_091854933.1 and WP_091854935.1)

4. Calcium efflux  via ABC system, EC 3.6.3, 3.6.3.8
   ATP [cytosol] + Calcium [cytosol] + H2O [cytosol] => ADP [cytosol] + H+ [cytosol] + Phosphate [cytosol] + Calcium [extracellular space]
   Genes: WP_091849723.1

5. Cadminum transport out via antiport
   Cadmium [cytosol] + H+ [extracellular space] + Potassium [extracellular space] => H+ [cytosol] + Potassium [cytosol] + Cadmium [extracellular space]
   Genes: WP_091851167.1

6. Citrate transport in via Ni complex
   Citrate [extracellular space] + H+ [extracellular space] + Nickel [extracellular space] => Citrate [cytosol] + H+ [cytosol] + Nickel [cytosol]

7. D-alanine transport via proton symport
   D-Alanine [extracellular space] + H+ [extracellular space] <=> D-Alanine [cytosol] + H+ [cytosol]
   Genes: WP_091848850.1

8. Ferric iron uptake, plasma membrane
   Fe3+ [extracellular space] => Fe3+ [cytosol]
   Genes: WP_091855245.1

9. D-fructose transport in via proton symport (periplasm)
   D-Fructose [periplasm] + H+ [periplasm] => D-Fructose [cytosol] + H+ [cytosol]

10. D-galacturonate transport via proton symport, reversible
   D-Galacturonate [extracellular space] + H+ [extracellular space] <=> D-Galacturonate [cytosol] + H+ [cytosol]
   Genes: WP_091853873.1

11. D-glucose transport via ABC system, EC 3.6.3.17
   ATP [cytosol] + H2O [cytosol] + D-Glucose [extracellular space] => ADP [cytosol] + D-Glucose [cytosol] + H+ [cytosol] + Phosphate [cytosol]
   Genes: WP_091849299.1 and WP_091849300.1 and WP_091849302.1

12. D-glucuronate transport via proton symport, reversible
   D-Glucuronate [extracellular space] + H+ [extracellular space] <=> D-Glucuronate [cytosol] + H+ [cytosol]
   Genes: WP_091853873.1

13. L-glutamine transport via ABC system, EC 3.6.3.21
   ATP [cytosol] + H2O [cytosol] + L-Glutamine [extracellular space] => ADP [cytosol] + L-Glutamine [cytosol] + H+ [cytosol] + Phosphate [cytosol]
   Genes: WP_091848754.1 and WP_091849971.1 and WP_091849973.1

14. Glycine betaine transport via proton symport, reversible
   Glycine betaine [extracellular space] + H+ [extracellular space] <=> Glycine betaine [cytosol] + H+ [cytosol]
   Genes: WP_091849762.1 or WP_091854090.1 or WP_091854532.1

15. Hexadecanoate transport via proton symport
   H+ [periplasm] + Hexadecanoate (n-C16:0) [periplasm] => H+ [cytosol] + Hexadecanoate (n-C16:0) [cytosol]
   Genes: WP_091853592.1

16. Hexanesulfonate transport via ABC system
   ATP [cytosol] + H2O [cytosol] + Hexanesulfonate [extracellular space] => ADP [cytosol] + H+ [cytosol] + Phosphate [cytosol] + Hexanesulfonate [cytosol]
   Genes: WP_091848631.1 and WP_091849585.1 and WP_091849589.1

17. L-isoleucine transport via ABC system
   ATP [cytosol] + H2O [cytosol] + L-Isoleucine [extracellular space] => ADP [cytosol] + H+ [cytosol] + L-Isoleucine [cytosol] + Phosphate [cytosol]
   Genes: (WP_091848465.1 and WP_091848940.1 and WP_091850775.1 and WP_091854843.1 and WP_091854846.1) or (WP_091848880.1 and WP_091854930.1 and WP_091854932.1 and WP_091854933.1 and WP_091854935.1)

18. L isoleucine reversible transport via proton symport
   H+ [extracellular space] + L-Isoleucine [extracellular space] <=> H+ [cytosol] + L-Isoleucine [cytosol]
   Genes: WP_091848216.1 and WP_091848217.1

19. Potassium transport via uniport (facilitated diffusion)
   Potassium [extracellular space] => Potassium [cytosol]
   Genes: WP_091851173.1

20. Cysteate transport via ABC system
   ATP [cytosol] + H2O [cytosol] + L-Cysteate [extracellular space] => ADP [cytosol] + H+ [cytosol] + Phosphate [cytosol] + L-Cysteate [cytosol]
   Genes: WP_091848631.1 and WP_091849585.1 and WP_091849589.1

21. L-leucine transport via ABC system
   ATP [cytosol] + H2O [cytosol] + L-Leucine [extracellular space] => ADP [cytosol] + H+ [cytosol] + L-Leucine [cytosol] + Phosphate [cytosol]
   Genes: (WP_091848465.1 and WP_091848940.1 and WP_091850775.1 and WP_091854843.1 and WP_091854846.1) or (WP_091848880.1 and WP_091854930.1 and WP_091854932.1 and WP_091854933.1 and WP_091854935.1) or (WP_091854930.1 and WP_091854932.1 and WP_091854933.1 and WP_091854935.1 and WP_091854937.1)

22. L leucine reversible transport via proton symport
   H+ [extracellular space] + L-Leucine [extracellular space] <=> H+ [cytosol] + L-Leucine [cytosol]
   Genes: WP_091848216.1 and WP_091848217.1

23. L lysine transport out via proton antiport reversible
   L-Lysine [cytosol] + H+ [extracellular space] => H+ [cytosol] + L-Lysine [extracellular space]
   Genes: WP_091850089.1

24. D malate transport in via proton symport
   H+ [extracellular space] + D-Malate [extracellular space] => H+ [cytosol] + D-Malate [cytosol]

25. MALTHPabc
   ATP [cytosol] + H2O [cytosol] + Maltoheptaose [extracellular space] => ADP [cytosol] + H+ [cytosol] + Maltoheptaose [cytosol] + Phosphate [cytosol]
   Genes: WP_091849299.1 and WP_091849300.1 and WP_091849302.1

26. D-mannose transport via PEP:Pyr PTS
   Phosphoenolpyruvate [cytosol] + D-Mannose [extracellular space] => D-Mannose 6-phosphate [cytosol] + Pyruvate [cytosol]
   Genes: WP_091849113.1 and WP_091849115.1 and WP_091851264.1

27. L-methionine transport via ABC system
   ATP [cytosol] + H2O [cytosol] + L-Methionine [extracellular space] => ADP [cytosol] + H+ [cytosol] + L-Methionine [cytosol] + Phosphate [cytosol]
   Genes: WP_091851670.1 and WP_091851673.1 and WP_091851851.1

28. L methionine S oxide transport via ABC system
   ATP [cytosol] + H2O [cytosol] + L Methionine S oxide [extracellular space] => ADP [cytosol] + H+ [cytosol] + Phosphate [cytosol] + L Methionine S oxide [cytosol]
   Genes: WP_091851670.1 and WP_091851673.1 and WP_091851851.1

29. Magnesium transport via ABC system, EC 3.6.3.2
   ATP [cytosol] + H2O [cytosol] + Magnesium [extracellular space] => ADP [cytosol] + H+ [cytosol] + Magnesium [cytosol] + Phosphate [cytosol]
   Genes: WP_091849721.1

30. Magnesium transport in/out via permease (no H+)
   Magnesium [extracellular space] => Magnesium [cytosol]
   Genes: WP_091851448.1

31. Manganese transport in via proton symport
   H+ [extracellular space] + Mn2+ [extracellular space] => H+ [cytosol] + Mn2+ [cytosol]

32. Methanesulfonate transport via ABC system
   ATP [cytosol] + H2O [cytosol] + Methanesulfonate [extracellular space] => ADP [cytosol] + H+ [cytosol] + Methanesulfonate [cytosol] + Phosphate [cytosol]
   Genes: WP_091848631.1 and WP_091849585.1 and WP_091849589.1

33. NADH: quinone oxidoreductas, NQR-type
   4 H+ [cytosol] + Sodium [cytosol] + NADH [cytosol] + Ubiquinone-8 [cytosol] => NAD+ [cytosol] + Ubiquinol-8 [cytosol] + 3 H+ [periplasm] + Sodium [periplasm]
   Genes: WP_091848541.1 and WP_091848542.1 and WP_091848543.1 and WP_091848544.1 and WP_091848545.1 and WP_091848546.1

34. Sodium proton antiporter (H:NA is 2)
   Sodium [cytosol] + 2 H+ [extracellular space] => 2 H+ [cytosol] + Sodium [extracellular space]
   Genes: WP_091850668.1

35. Ammonia ireversible transport (periplasm)
   H+ [periplasm] + Ammonium [periplasm] => H+ [cytosol] + Ammonium [cytosol]
   Genes: WP_091852671.1

36. O-antigen unit (O5) translocase
   H+ [periplasm] + Undecaprenyl diphosphate galactose-rhamnose-mannose-abequose-acetyl [cytosol] => H+ [cytosol] + Undecaprenyl diphosphate galactose-rhamnose-mannose-abequose-acetyl [periplasm]

37. O-antigen unit (O5) translocase
   Undecaprenyl diphosphate galactose-rhamnose-mannose-abequose-acetyl [periplasm] => Undecaprenyl diphosphate galactose-rhamnose-mannose-abequose-acetyl [extracellular space]

38. Octadecanoate transport via proton symport
   H+ [periplasm] + Octadecanoate (n-C18:0) [periplasm] => H+ [cytosol] + Octadecanoate (n-C18:0) [cytosol]
   Genes: WP_091850578.1

39. Octadecenoate transport via proton symport
   H+ [periplasm] + Octadecenoate (n-C18:1) [periplasm] => H+ [cytosol] + Octadecenoate (n-C18:1) [cytosol]
   Genes: WP_091850578.1

40. Phosphate transport via ABC system, EC 3.6.3.27
   ATP [cytosol] + H2O [cytosol] + Phosphate [extracellular space] => ADP [cytosol] + H+ [cytosol] + 2 Phosphate [cytosol]
   Genes: WP_091852952.1

41. Phosphate transport in/out via three Na+ symporter
   3 Sodium [extracellular space] + Phosphate [extracellular space] => 3 Sodium [cytosol] + Phosphate [cytosol]
   Genes: WP_091850615.1

42. Putrescine transport via ABC system, EC 3.6.3.31
   ATP [cytosol] + H2O [cytosol] + Putrescine [extracellular space] => ADP [cytosol] + H+ [cytosol] + Phosphate [cytosol] + Putrescine [cytosol]
   Genes: (WP_091848529.1 and WP_091848530.1 and WP_091848531.1 and WP_091848532.1) or (WP_091849841.1 and WP_091849843.1 and WP_091849845.1 and WP_091850189.1)

43. Agmatine/putrescine antiporter (periplasm)
   Putrescine [cytosol] + Agmatine [periplasm] <=> Agmatine [cytosol] + Putrescine [periplasm]

44. D-ribose transport via ABC system, EC 3.6.3.17
   ATP [cytosol] + H2O [cytosol] + D-Ribose [extracellular space] => ADP [cytosol] + H+ [cytosol] + Phosphate [cytosol] + D-Ribose [cytosol]
   Genes: WP_091849299.1 and WP_091849300.1 and WP_091849302.1

45. Ferredoxin:NAD oxidoreductase ( 2 protons traslocation)
   3 H+ [cytosol] + NAD+ [cytosol] + Ferredoxin (reduced form 4:2) [cytosol] => NADH [cytosol] + 2 H+ [extracellular space] + Ferredoxin (oxidized form 4:2) [cytosol]
   Genes: WP_091848420.1 and WP_091848421.1 and WP_091848422.1 and WP_091848423.1 and WP_091848424.1 and WP_091848425.1

46. Sulfate transport in via proton symport
   H+ [extracellular space] + Sulfate [extracellular space] => H+ [cytosol] + Sulfate [cytosol]
   Genes: WP_091851777.1 or WP_091852964.1

47. Spermidine transport via ABC system, EC 3.6.3.31
   ATP [cytosol] + H2O [cytosol] + Spermidine [extracellular space] => ADP [cytosol] + H+ [cytosol] + Phosphate [cytosol] + Spermidine [cytosol]
   Genes: (WP_091848529.1 and WP_091848530.1 and WP_091848531.1 and WP_091848532.1) or (WP_091849841.1 and WP_091849843.1 and WP_091849845.1 and WP_091850189.1)

48. Sulfur diffusion
   Sulfur [extracellular space] <=> Sulfur [cytosol]
   Genes: none (spontaneous)

49. Sulfate transport via ABC system, EC 3.6.3.25
   ATP [cytosol] + H2O [cytosol] + Sulfate [extracellular space] => ADP [cytosol] + H+ [cytosol] + Phosphate [cytosol] + Sulfate [cytosol]
   Genes: WP_091852964.1 or (WP_091850235.1 and WP_091850237.1 and WP_091850239.1 and WP_091850241.1)

50. Tartrate/succinate antiporter
   Succinate [cytosol] + L-tartrate [extracellular space] <=> L-tartrate [cytosol] + Succinate [extracellular space]

51. Taurine transport via ABC system, EC 3.6.3.36
   ATP [cytosol] + H2O [cytosol] + Taurine [extracellular space] => ADP [cytosol] + H+ [cytosol] + Phosphate [cytosol] + Taurine [cytosol]
   Genes: (WP_091848631.1 and WP_091849585.1 and WP_091849589.1) or (WP_091849526.1 and WP_091850904.1 and WP_091854051.1)

52. L tryptophan reversible transport via proton symport
   H+ [extracellular space] + L-Tryptophan [extracellular space] <=> H+ [cytosol] + L-Tryptophan [cytosol]
   Genes: WP_091854586.1

53. Thiosulfate transport via ABC system, EC 3.6.3.25
   ATP [cytosol] + H2O [cytosol] + Thiosulfate [extracellular space] => ADP [cytosol] + H+ [cytosol] + Phosphate [cytosol] + Thiosulfate [cytosol]
   Genes: WP_091852964.1 or (WP_091850235.1 and WP_091850237.1 and WP_091850239.1 and WP_091850241.1)

54. Uracil transport in via proton symport
   H+ [extracellular space] + Uracil [extracellular space] => H+ [cytosol] + Uracil [cytosol]
   Genes: WP_091848582.1

55. Urate permease
   H+ [extracellular space] + Urate [extracellular space] <=> H+ [cytosol] + Urate [cytosol]

56. L-valine transport via ABC system
   ATP [cytosol] + H2O [cytosol] + L-Valine [extracellular space] => ADP [cytosol] + H+ [cytosol] + Phosphate [cytosol] + L-Valine [cytosol]
   Genes: (WP_091848465.1 and WP_091848940.1 and WP_091850775.1 and WP_091854843.1 and WP_091854846.1) or (WP_091848880.1 and WP_091854930.1 and WP_091854932.1 and WP_091854933.1 and WP_091854935.1)

57. L valine reversible transport via proton symport
   H+ [extracellular space] + L-Valine [extracellular space] <=> H+ [cytosol] + L-Valine [cytosol]
   Genes: WP_091848216.1 and WP_091848217.1

58. D-xylose transport via ABC system
   ATP [cytosol] + H2O [cytosol] + D-Xylose [extracellular space] => ADP [cytosol] + H+ [cytosol] + Phosphate [cytosol] + D-Xylose [cytosol]
   Genes: WP_091849299.1 and WP_091849300.1 and WP_091849302.1

59. Zinc transport out via antiport
   Zinc [cytosol] + H+ [extracellular space] + Potassium [extracellular space] => H+ [cytosol] + Potassium [cytosol] + Zinc [extracellular space]
   Genes: WP_091851167.1

60. Copper transport via ABC system, EC 3.6.3.4
   ATP [cytosol] + H2O [cytosol] + Cu2+ [extracellular space] => ADP [cytosol] + Cu2+ [cytosol] + H+ [cytosol] + Phosphate [cytosol]

61. Copper export via ATPase, EC 3.6.3.4
   ATP [cytosol] + Cu2+ [cytosol] + H2O [cytosol] => ADP [cytosol] + H+ [cytosol] + Phosphate [cytosol] + Cu2+ [extracellular space]
   Genes: WP_091854700.1

62. Nitrite transport in via proton symport, reversible
   H+ [extracellular space] + Nitrite [extracellular space] <=> H+ [cytosol] + Nitrite [cytosol]
   Genes: WP_091850150.1

63. Nitrate transport in via nitrite antiport
   Nitrite [cytosol] + Nitrate [extracellular space] => Nitrate [cytosol] + Nitrite [extracellular space]
   Genes: WP_091850150.1